Organism: Oropetium thomaeum
Source: MapMan bin assignment (PLAZA 5.0)

Genes assigned to this bin (2):
- Ot_Chr3_gn33692
- Ot_Un49_g23968

MapMan bin: Nucleotide metabolism > pyrimidines > de novo biosynthesis > carbamoyl phosphate synthetase heterodimer > large subunit
Identifier: 6.2.1.1.1
Parent bin: Nucleotide metabolism > pyrimidines > de novo biosynthesis > carbamoyl phosphate synthetase heterodimer
